A KEGG organism pathway
Organism: Echinicola marina (Prokaryotes > Bacteria > Bacteroidota > Echinicola)
The steps and any description are KEGG's general ones. This genome's genes are matched to them by orthology.

[Genes]
KZP23_00300: 16S ribosomal RNA [K01977]
KZP23_09045: 16S ribosomal RNA [K01977]
KZP23_09070: 16S ribosomal RNA [K01977]
KZP23_21205: 16S ribosomal RNA [K01977]
KZP23_22680: 16S ribosomal RNA [K01977]
KZP23_00295: 23S ribosomal RNA [K01980]
KZP23_09060: 23S ribosomal RNA [K01980]
KZP23_09075: 23S ribosomal RNA [K01980]
KZP23_21200: 23S ribosomal RNA [K01980]
KZP23_22675: 23S ribosomal RNA [K01980]
rrf (KZP23_00290): 5S ribosomal RNA [K01985]
rrf (KZP23_09065): 5S ribosomal RNA [K01985]
rrf (KZP23_09080): 5S ribosomal RNA [K01985]
rrf (KZP23_21195): 5S ribosomal RNA [K01985]
rrf (KZP23_22670): 5S ribosomal RNA [K01985]
rpsA (KZP23_10420): 30S ribosomal protein S1 [K02945]
rpsB (KZP23_00225): 30S ribosomal protein S2 [K02967]
rpsC (KZP23_01165): 30S ribosomal protein S3 [K02982]
rpsD (KZP23_01065): 30S ribosomal protein S4 [K02986]
rpsE (KZP23_01110): 30S ribosomal protein S5 [K02988]
rpsF (KZP23_11960): 30S ribosomal protein S6 [K02990]
rpsG (KZP23_01210): 30S ribosomal protein S7 [K02992]
rpsH (KZP23_01125): 30S ribosomal protein S8 [K02994]
rpsI (KZP23_00220): 30S ribosomal protein S9 [K02996]
rpsJ (KZP23_01200): 30S ribosomal protein S10 [K02946]
rpsK (KZP23_01070): 30S ribosomal protein S11 [K02948]
rpsL (KZP23_01215): 30S ribosomal protein S12 [K02950]
rpsM (KZP23_01075): 30S ribosomal protein S13 [K02952]
rpsN (KZP23_01130): 30S ribosomal protein S14 [K02954]
rpsO (KZP23_18555): 30S ribosomal protein S15 [K02956]
KZP23_04875: 30S ribosomal protein S16 [K02959]
rpsQ (KZP23_01150): 30S ribosomal protein S17 [K02961]
rpsR (KZP23_11955): 30S ribosomal protein S18 [K02963]
rpsS (KZP23_01175): 30S ribosomal protein S19 [K02965]
rpsT (KZP23_00130): 30S ribosomal protein S20 [K02968]
rpsU (KZP23_04425): 30S ribosomal protein S21 [K02970]
KZP23_18720: 30S ribosomal protein THX [K19033]
rplA (KZP23_01245): 50S ribosomal protein L1 [K02863]
rplB (KZP23_01180): 50S ribosomal protein L2 [K02886]
rplC (KZP23_01195): 50S ribosomal protein L3 [K02906]
rplD (KZP23_01190): 50S ribosomal protein L4 [K02926]
rplE (KZP23_01135): 50S ribosomal protein L5 [K02931]
rplF (KZP23_01120): 50S ribosomal protein L6 [K02933]
rplI (KZP23_11950): 50S ribosomal protein L9 [K02939]
rplJ (KZP23_01240): 50S ribosomal protein L10 [K02864]
rplK (KZP23_01250): 50S ribosomal protein L11 [K02867]
rplL (KZP23_01235): 50S ribosomal protein L7/L12 [K02935]
rplM (KZP23_00215): 50S ribosomal protein L13 [K02871]
rplN (KZP23_01145): 50S ribosomal protein L14 [K02874]
rplO (KZP23_01100): 50S ribosomal protein L15 [K02876]
rplP (KZP23_01160): 50S ribosomal protein L16 [K02878]
rplQ (KZP23_01055): 50S ribosomal protein L17 [K02879]
rplR (KZP23_01115): 50S ribosomal protein L18 [K02881]
rplS (KZP23_04890): 50S ribosomal protein L19 [K02884]
rplT (KZP23_18580): 50S ribosomal protein L20 [K02887]
rplU (KZP23_08970): 50S ribosomal protein L21 [K02888]
rplV (KZP23_01170): 50S ribosomal protein L22 [K02890]
rplW (KZP23_01185): 50S ribosomal protein L23 [K02892]
rplX (KZP23_01140): 50S ribosomal protein L24 [K02895]
KZP23_22560: 50S ribosomal protein L25/general stress protein Ctc [K02897]
rpmA (KZP23_08975): 50S ribosomal protein L27 [K02899]
rpmB (KZP23_03225): 50S ribosomal protein L28 [K02902]
rpmC (KZP23_01155): 50S ribosomal protein L29 [K02904]
rpmD (KZP23_01105): 50S ribosomal protein L30 [K02907]
KZP23_08775: type
rpmF (KZP23_00870): 50S ribosomal protein L32 [K02911]
rpmG (KZP23_03220): 50S ribosomal protein L33 [K02913]
rpmH (KZP23_09020): 50S ribosomal protein L34 [K02914]
rpmI (KZP23_18585): 50S ribosomal protein L35 [K02916]
ykgO (KZP23_01080): type [K02919]

Name of this pathway: Ribosome - Echinicola marina
KEGG pathway emai03010
Class: Genetic Information Processing > Translation
